CTP biosynthesis via salvage pathway in Siccibacter turicensis

Class: Pyrimidine metabolism. Proteins placed by automatic annotation (unreviewed entries).

Sub-pathway: CTP from cytidine
Step 1 of 3: uridine/cytidine kinase (EC 2.7.1.48). Genes: udk (C7G83_11720, A0A2P8VJP4)
  cytidine + ATP = CMP + ADP + H(+) [RHEA:24674]
  uridine + ATP = UMP + ADP + H(+) [RHEA:16825]
